Vibrio porteresiae DSM 19223 MSSRF30

Carbohydrate-active enzymes of this genome, by CAZy family (locus or protein name [GenBank protein]).
Taxonomy ID: 1123496
Lineage: cellular organisms; Bacteria; Pseudomonadati; Pseudomonadota; Gammaproteobacteria; Vibrionales; Vibrionaceae; Vibrio; Vibrio porteresiae
Glycoside Hydrolases (GH) in 59 proteins; GlycosylTransferases (GT) in 33 proteins; Polysaccharide Lyases (PL) in 17 proteins; Carbohydrate Esterases (CE) in 9 proteins; Carbohydrate-Binding Modules (CBM) in 16 proteins

GH1 (9): R8Z52_08340 [WPC75193.1]; R8Z52_16920 [WPC76211.1]; R8Z52_07025 [WPC74943.1]; R8Z52_22270 [WPC75649.1]; R8Z52_03415 (AscB) [WPC74326.1]; R8Z52_11385 (AscB) [WPC72730.1]; R8Z52_19040 [WPC76626.1]; R8Z52_17215 [WPC76269.1]; R8Z52_11320 [WPC72717.1]
GH2 (1): R8Z52_08070 [WPC75142.1]
GH3 (7): R8Z52_13880 [WPC73198.1]; R8Z52_18640 [WPC76548.1]; R8Z52_18625 [WPC76545.1]; R8Z52_08045 [WPC75137.1]; R8Z52_21245 [WPC75457.1]; R8Z52_15970 (NagZ) [WPC73590.1]; R8Z52_08050 [WPC75138.1]
GH5 (1): R8Z52_22890 (fragment) [WPC75770.1]
GH5+CBM2 (1): R8Z52_19190 [WPC76655.1]
GH13 (1): R8Z52_18905 [WPC76600.1]
GH16+CBM6 (1): R8Z52_12940 [WPC73022.1]
GH18 (1): R8Z52_11100 [WPC72674.1]
GH23 (4): R8Z52_03355 [WPC75244.1]; R8Z52_14825 (MltF) [WPC73373.1]; R8Z52_15935 [WPC73583.1]; R8Z52_04440 (MltC) [WPC74480.1]
GH23+CBM50+CBM50+CBM50 (1): R8Z52_06005 [WPC74769.1]
GH24 (1): R8Z52_12465 [WPC72938.1]
GH28 (1): R8Z52_04625 [WPC74515.1]
GH30 (1): R8Z52_09935 [WPC72456.1]
GH32 (1): R8Z52_08445 [WPC75213.1]
GH35 (1): R8Z52_16835 [WPC76194.1]
GH36 (1): R8Z52_08075 [WPC75143.1]
GH42 (2): R8Z52_09910 [WPC72451.1]; R8Z52_21755 (fragment) [WPC75554.1]
GH43 (2): R8Z52_13890 [WPC73200.1]; R8Z52_18920 [WPC76603.1]
GH43+CBM13 (1): R8Z52_22770 [WPC75746.1]
GH53 (2): R8Z52_09905 [WPC72450.1]; R8Z52_09920 [WPC72453.1]
GH73 (1): R8Z52_06215 (FlgJ) [WPC74809.1]
GH77 (1): R8Z52_19605 (MalQ) [WPC76736.1]
GH78 (1): R8Z52_24365 [WPC76050.1]
GH102 (1): R8Z52_05645 (MltA) [WPC74702.1]
GH103 (1): R8Z52_13970 [WPC73215.1]
GH105 (1): R8Z52_20755 [WPC75363.1]
GH106 (2): R8Z52_16870 [WPC76201.1]; R8Z52_19070 [WPC76632.1]
GH114 (1): R8Z52_13355 [WPC73098.1]
GH128 (1): R8Z52_20185 [WPC76849.1]
GH128+CBM6 (1): R8Z52_07015 [WPC74941.1]
GHnc (4): R8Z52_10375 [WPC72541.1]; R8Z52_05065 [WPC75251.1]; R8Z52_07235 (MltG) [WPC74981.1]; R8Z52_14580 [WPC73332.1]
GT1 (1): R8Z52_00150 [WPC73742.1]
GT2 (9): R8Z52_12210 [WPC72888.1]; R8Z52_09215 [WPC72317.1]; R8Z52_03175 [WPC74280.1]; R8Z52_03090 [WPC74263.1]; R8Z52_00230 [WPC73750.1]; R8Z52_02925 [WPC74231.1]; R8Z52_19470 [WPC76709.1]; R8Z52_03170 [WPC74279.1]; R8Z52_03105 [WPC74266.1]
GT4 (9): R8Z52_12135 [WPC72873.1]; R8Z52_03025 [WPC74250.1]; R8Z52_03005 [WPC74246.1]; R8Z52_12130 [WPC72872.1]; R8Z52_03120 [WPC74269.1]; R8Z52_03045 [WPC74254.1]; R8Z52_02920 [WPC74230.1]; R8Z52_02955 [WPC74236.1]; R8Z52_12180 [WPC72882.1]
GT5 (1): R8Z52_08785 (GlgA) [WPC75284.1]
GT8 (1): R8Z52_12205 [WPC72887.1]
GT9 (2): R8Z52_02930 [WPC74232.1]; R8Z52_02965 (WaaF) [WPC74238.1]
GT19 (1): R8Z52_05965 (LpxB) [WPC74761.1]
GT28 (1): R8Z52_05235 (MurG) [WPC74623.1]
GT30 (1): R8Z52_02945 (WaaA) [WPC74234.1]
GT35 (1): R8Z52_19610 [WPC76737.1]
GT51 (3): R8Z52_16330 (MrcB) [WPC73658.1]; R8Z52_07920 (MtgA) [WPC75275.1]; R8Z52_00880 [WPC73875.1]
GT119 (1): R8Z52_05230 (FtsW) [WPC74622.1]
GTnc (2): R8Z52_12110 [WPC72868.1]; R8Z52_02905 [WPC74227.1]
PL1 (4): R8Z52_17795 (fragment) [WPC76382.1]; R8Z52_17370 [WPC76300.1]; R8Z52_02825 [WPC74211.1]; R8Z52_23290 [WPC75842.1]
PL1+CBM13 (1): R8Z52_07735 [WPC75077.1]
PL2 (1): R8Z52_20675 [WPC75349.1]
PL3 (2): R8Z52_15325 [WPC73469.1]; R8Z52_11870 [WPC72821.1]
PL4 (2): R8Z52_17715 [WPC76367.1]; R8Z52_22805 [WPC75753.1]
PL9 (4): R8Z52_20705 [WPC75355.1]; R8Z52_22000 [WPC75601.1]; R8Z52_21800 [WPC75563.1]; R8Z52_08385 [WPC75201.1]
PL22 (1): R8Z52_20660 [WPC75346.1]
CE2 (1): R8Z52_16860 [WPC76199.1]
CE4 (1): R8Z52_23870 (PuuE) [WPC75955.1]
CE8 (3): R8Z52_17365 [WPC76299.1]; R8Z52_11980 [WPC72842.1]; R8Z52_23400 [WPC75864.1]
CE8+CE12 (1): R8Z52_20720 [WPC75356.1]
CE9 (1): R8Z52_14385 (NagA) [WPC73296.1]
CE11 (1): R8Z52_05260 (LpxC) [WPC74628.1]
CBM13+GH43 (1): R8Z52_21815 [WPC75566.1]
CBM13+PL1 (1): R8Z52_22240 [WPC75643.1]
CBM13+PL9 (1): R8Z52_11205 [WPC72695.1]
CBM48+GH13 (2): R8Z52_19465 (GlgX) [WPC76708.1]; R8Z52_19600 (GlgB) [WPC76735.1]
CBM50 (2): R8Z52_04935 [WPC75250.1]; R8Z52_19575 [WPC76730.1]
CBM50+CBM50+CBM50 (1): R8Z52_03835 [WPC74385.1]
CBM61+GH53 (1): R8Z52_16825 [WPC76192.1]
CBM63 (1): R8Z52_21210 [WPC75451.1]